S-adenosyl-L-methionine biosynthesis in Glutamicibacter uratoxydans

Class: Amino-acid biosynthesis. Proteins placed by automatic annotation (unreviewed entries).

Sub-pathway: S-adenosyl-L-methionine from L-methionine
Step 1 of 1: methionine adenosyltransferase (EC 2.5.1.6). Genes: metK (AUR04nite_02110, A0A4Y4DHI6)
  L-methionine + ATP + H2O = S-adenosyl-L-methionine + phosphate + diphosphate [RHEA:21080]
